Oxidative phosphorylation in Azoarcus indigens

Class: Energy metabolism. Proteins placed by automatic annotation (unreviewed entries).

Member: cytochrome-c oxidase (EC 7.1.1.9). Genes: C7389_110135 (A0A4R6DXM9), C7389_104144 (A0A4R6E779), C7389_103247 (A0A4R6EEJ6)
  4 Fe(II)-[cytochrome c] + O2 + 8 H(+)(in) = 4 Fe(III)-[cytochrome c] + 2 H2O + 4 H(+)(out) [RHEA:11436]
Other members. Genes: C7389_110137 (A0A4R6DXN2)
